Oxidative phosphorylation - Celeribacter baekdonensis
KEGG pathway cbak00190
Organism: Celeribacter baekdonensis (Prokaryotes > Bacteria > Alphaproteobacteria > Celeribacter)
The steps and any description are KEGG's general ones. This genome's genes are matched to them by orthology.
Only part of this genome's gene assignments is listed here.
Class: Metabolism > Energy metabolism

[Reactions]
* Succinate + Quinone => Fumarate + Hydroquinone. Quinone + Succinate <=> Hydroquinone + Fumarate (R02164, EC 1.3.5.1). Catalysed by succinate dehydrogenase cytochrome b subunit: sdhC (DA792_14095); succinate dehydrogenase membrane anchor subunit: DA792_14090.
* Ubiquinone + NADH + H+ => Ubiquinol + NAD+. Ubiquinone + NADH + H+ + 4 H+ <=> Ubiquinol + NAD+ + 4 H+ (R11945, EC 7.1.1.2). Catalysed by NADH-quinone oxidoreductase subunit A: DA792_11485; NADH-quinone oxidoreductase subunit B: DA792_11480; NADH-quinone oxidoreductase subunit G: DA792_11425; NADH-quinone oxidoreductase subunit I: DA792_11410; NADH-quinone oxidoreductase subunit N: DA792_11375.

[Other genes on the map]
* ccoN (DA792_19055): cytochrome c oxidase cbb3-type subunit I [K00404; EC 7.1.1.9]
* ccoO (DA792_19060): cytochrome c oxidase cbb3-type subunit II [K00405]
* ccoP (DA792_19070): cytochrome c oxidase cbb3-type subunit III [K00406]
* petA (DA792_16250): ubiquinol-cytochrome c reductase iron-sulfur subunit [K00411; EC 7.1.1.8]
* cydB (DA792_03875): cytochrome bd ubiquinol oxidase subunit II [K00426; EC 7.1.1.7]
* atpE (DA792_07190): ATP synthase F0 subunit C [K02110]
* DA792_20345: F0F1 ATP synthase subunit C [K02110]
* DA792_13265: F0F1 ATP synthase subunit delta [K02113]
* DA792_13245: F0F1 ATP synthase subunit epsilon [K02114]
* DA792_12475: protoheme IX farnesyltransferase [K02257; EC 2.5.1.141]
* DA792_12465: cytochrome c oxidase assembly protein [K02258]
* coxB (DA792_12480): cytochrome c oxidase subunit II [K02275; EC 7.1.1.9]
* ppk2 (DA792_04420): polyphosphate kinase [K22468; EC 2.7.4.34]
* ppk2 (DA792_06930): polyphosphate kinase [K22468; EC 2.7.4.34]
* ppk2 (DA792_11920): polyphosphate kinase [K22468; EC 2.7.4.34]

[Modules complete in this genome]
* Cytochrome c oxidase, cbb3-type (M00156)
* Succinate dehydrogenase, prokaryotes (M00149)
* Cytochrome bc1 complex respiratory unit (M00151)
* Cytochrome c oxidase, prokaryotes (M00155)
* F-type ATPase, prokaryotes and chloroplasts (M00157)
